MapMan bin: Chromatin organisation > DNA methylation > ROS1-mediated DNA demethylation > ROS1-recruitment complex > component IDM2/IDM3
Species: Selaginella moellendorffii
Database: MapMan bin assignment (PLAZA 5.0)
Identifier: 12.5.3.2.3
Parent bin: Chromatin organisation > DNA methylation > ROS1-mediated DNA demethylation > ROS1-recruitment complex

Genes assigned to this bin (1):
- SMO228G0014
